# Alanine, aspartate and glutamate metabolism - Ehrlichia canis
KEGG pathway ecn00250
Organism: Ehrlichia canis (Prokaryotes > Bacteria > Alphaproteobacteria > Ehrlichia)
Projected from a reference pathway through KEGG orthologs, so not all of it need apply to this organism.
Class: Metabolism > Amino acid metabolism

[Reactions]
L-Glutamate <=> Ammonia + 2-Oxoglutarate. L-Glutamate + NAD+ + H2O <=> 2-Oxoglutarate + Ammonia + NADH + H+ (R00243, EC 1.4.1.2). Catalysed by glutamate dehydrogenase: Ecaj_0306.
L-Glutamate => L-Glutamine. ATP + L-Glutamate + Ammonia <=> ADP + Orthophosphate + L-Glutamine (R00253, EC 6.3.1.2). Catalysed by glutamine synthetase: Ecaj_0054, Ecaj_0144.
L-Glutamine => Ammonia + L-Glutamate. L-Glutamine + H2O <=> L-Glutamate + Ammonia (R00256, EC 3.5.1.2, 6.3.5.5). Catalysed by carbamoyl-phosphate synthase large subunit: Ecaj_0635; carbamoyl-phosphate synthase small subunit: Ecaj_0525; phosphoribosylformylglycinamidine synthase subunit PurQ / glutaminase: Ecaj_0652.
L-Glutamine => Carbamoyl phosphate. 2 ATP + L-Glutamine + HCO3- + H2O <=> 2 ADP + Orthophosphate + L-Glutamate + Carbamoyl phosphate (R00575, EC 6.3.5.5). Catalysed by carbamoyl-phosphate synthase large subunit: Ecaj_0635; carbamoyl-phosphate synthase small subunit: Ecaj_0525.
L-Glutamine => 5-Phosphoribosylamine. 5-Phosphoribosylamine + Diphosphate + L-Glutamate <=> L-Glutamine + 5-Phospho-alpha-D-ribose 1-diphosphate + H2O (R01072, EC 2.4.2.14). Catalysed by amidophosphoribosyltransferase: Ecaj_0090.
(S)-1-Pyrroline-5-carboxylate <=> L-Glutamate. (S)-1-Pyrroline-5-carboxylate + NAD+ + 2 H2O <=> L-Glutamate + NADH + H+ (R00707, EC 1.2.1.88). Catalysed by RHH-type transcriptional regulator, proline utilization regulon repressor / proline dehydrogenase / delta 1-pyrroline-5-carboxylate dehydrogenase: Ecaj_0375.
(S)-1-Pyrroline-5-carboxylate <=> L-Glutamate. (S)-1-Pyrroline-5-carboxylate + NADP+ + 2 H2O <=> L-Glutamate + NADPH + H+ (R00708, EC 1.2.1.88). Catalysed by RHH-type transcriptional regulator, proline utilization regulon repressor / proline dehydrogenase / delta 1-pyrroline-5-carboxylate dehydrogenase: Ecaj_0375.
L-Aspartate <=> Oxaloacetate. L-Aspartate + 2-Oxoglutarate <=> Oxaloacetate + L-Glutamate (R00355, EC 2.6.1.1). Catalysed by aspartate aminotransferase: Ecaj_0333.
L-Aspartate => N6-(1,2-Dicarboxyethyl)-AMP. GTP + IMP + L-Aspartate <=> GDP + Orthophosphate + N6-(1,2-Dicarboxyethyl)-AMP (R01135, EC 6.3.4.4). Catalysed by adenylosuccinate synthase: Ecaj_0564.
N6-(1,2-Dicarboxyethyl)-AMP => Fumarate. N6-(1,2-Dicarboxyethyl)-AMP <=> Fumarate + AMP (R01083, EC 4.3.2.2). Catalysed by adenylosuccinate lyase: Ecaj_0238.
L-Aspartate => N-Carbamoyl-L-aspartate. Carbamoyl phosphate + L-Aspartate <=> Orthophosphate + N-Carbamoyl-L-aspartate (R01397, EC 2.1.3.2). Catalysed by aspartate carbamoyltransferase catalytic subunit: Ecaj_0418.
L-Aspartate => N-(L-Arginino)succinate. ATP + L-Citrulline + L-Aspartate <=> AMP + Diphosphate + N-(L-Arginino)succinate (R01954, EC 6.3.4.5). Catalysed by argininosuccinate synthase: Ecaj_0367.
N-(L-Arginino)succinate => Fumarate. N-(L-Arginino)succinate <=> Fumarate + L-Arginine (R01086, EC 4.3.2.1). Catalysed by argininosuccinate lyase: Ecaj_0180.
